# Protein biosynthesis > ribosome biogenesis > rRNA biosynthesis > post-transcriptional rRNA modification > methylation

Organism: Marchantia polymorpha
Source: MapMan bin assignment (PLAZA 5.0)

Protein biosynthesis > ribosome biogenesis > rRNA biosynthesis > post-transcriptional rRNA modification > methylation > rRNA adenosine dimethylase (DIM1A) (1):
- Mapoly0016s0053

Protein biosynthesis > ribosome biogenesis > rRNA biosynthesis > post-transcriptional rRNA modification > methylation > rRNA adenosine dimethylase (PFC) (1):
- Mapoly0057s0065

Protein biosynthesis > ribosome biogenesis > rRNA biosynthesis > post-transcriptional rRNA modification > methylation > rRNA guanosine methyltransferase (RID2/Bud23/WBSCR22) (1):
Mapoly0020s0093

Protein biosynthesis > ribosome biogenesis > rRNA biosynthesis > post-transcriptional rRNA modification > methylation > C/D small nucleolar ribonucleoprotein (snoRNP) rRNA methylation complex (5):
- Mapoly0025s0136
- Mapoly0003s0247
- Mapoly0026s0084
- Mapoly0028s0114
- Mapoly0069s0034

Identifier: 17.1.1.2.1
Parent bin: Protein biosynthesis > ribosome biogenesis > rRNA biosynthesis > post-transcriptional rRNA modification
Child terms with annotated genes: Protein biosynthesis > ribosome biogenesis > rRNA biosynthesis > post-transcriptional rRNA modification > methylation > rRNA adenosine dimethylase (DIM1A) (1); Protein biosynthesis > ribosome biogenesis > rRNA biosynthesis > post-transcriptional rRNA modification > methylation > rRNA adenosine dimethylase (PFC) (1); Protein biosynthesis > ribosome biogenesis > rRNA biosynthesis > post-transcriptional rRNA modification > methylation > rRNA guanosine methyltransferase (RID2/Bud23/WBSCR22) (1); Protein biosynthesis > ribosome biogenesis > rRNA biosynthesis > post-transcriptional rRNA modification > methylation > C/D small nucleolar ribonucleoprotein (snoRNP) rRNA methylation complex (5)
